Guanine degradation in Streptomyces palmae

Class: Purine metabolism. Proteins placed by automatic annotation (unreviewed entries).

Sub-pathway: xanthine from guanine
Step 1 of 1: guanine deaminase (EC 3.5.4.3). Genes: guaD (E4099_17930, A0A4Z0H5K8)
  guanine + H2O + H(+) = xanthine + NH4(+) [RHEA:14665]
